DNA replication in Blastococcus tunisiensis

Class: Genetic information processing. Proteins placed by automatic annotation (unreviewed entries).

Member: ribonucleoside-diphosphate reductase (EC 1.17.4.1). Genes: SAMN05216574_112130 (A0A1I2I8S3), SAMN05216574_112131 (A0A1I2I8V1)
  a 2'-deoxyribonucleoside 5'-diphosphate + [thioredoxin]-disulfide + H2O = a ribonucleoside 5'-diphosphate + [thioredoxin]-dithiol [RHEA:23252]
